UDP-N-acetyl-alpha-D-glucosamine biosynthesis in Panthera leo

Class: Nucleotide-sugar biosynthesis. Proteins placed by automatic annotation (unreviewed entries).

Sub-pathway: N-acetyl-alpha-D-glucosamine 1-phosphate from alpha-D-glucosamine 6-phosphate (route I)
Step 1 of 2: glucosamine-phosphate N-acetyltransferase (EC 2.3.1.4). Genes: GNPNAT1 (A0A8C8WIB1)
  D-glucosamine 6-phosphate + acetyl-CoA = N-acetyl-D-glucosamine 6-phosphate + CoA + H(+) [RHEA:10292]
Step 2 of 2: phosphoacetylglucosamine mutase (EC 5.4.2.3). Genes: ENSPLOG00000010962.1 (A0A8C8XCJ6)
  N-acetyl-alpha-D-glucosamine 1-phosphate = N-acetyl-D-glucosamine 6-phosphate [RHEA:23804]

Sub-pathway: alpha-D-glucosamine 6-phosphate from D-fructose 6-phosphate
Step 1 of 1: glucosamine-6-phosphate deaminase (EC 3.5.99.6). Genes: ENSPLOG00000000164.1 (A0A8C8W928), GNPDA2 (A0A8C8WDS7)
  alpha-D-glucosamine 6-phosphate + H2O = beta-D-fructose 6-phosphate + NH4(+) [RHEA:12172]
Step 1 of 1: glutamine--fructose-6-phosphate transaminase (isomerizing) (EC 2.6.1.16). Genes: GFPT2 (A0A8C8WG39), GFPT1 (A0A8C8XGK3)
  D-fructose 6-phosphate + L-glutamine = D-glucosamine 6-phosphate + L-glutamate [RHEA:13237]
